Organism: Anaerococcus tetradius. Proteins placed by automatic annotation (unreviewed entries).

Other members. Genes: HMPREF3200_01448 (A0A133KDC7)

Pathway: sucrose metabolism (glycan biosynthesis) in Anaerococcus tetradius.
